Organism: Thalassococcus profundi. Proteins placed by automatic annotation (unreviewed entries).

Sub-pathway: glutaryl-CoA from L-lysine
Step 6 of 6: dihydrolipoyllysine-residue succinyltransferase (EC 2.3.1.61). Genes: DU478_03145 (A0A369TTB1)
  N(6)-[(R)-dihydrolipoyl]-L-lysyl-[protein] + succinyl-CoA = N(6)-[(R)-S(8)-succinyldihydrolipoyl]-L-lysyl-[protein] + CoA [RHEA:15213]

Pathway: L-lysine degradation via saccharopine pathway (amino-acid degradation) in Thalassococcus profundi.
